Regulon: Peaxi162Scf00052g00335 targets
Species: Petunia axillaris
Database: PlantRegMap
Method: promoter scan with the factor's binding motif, no further support

Genes with the motif in their promoter (921):
Peaxi162Scf00000g00062, Peaxi162Scf00000g04012, Peaxi162Scf00000t00251, Peaxi162Scf00001g00023, Peaxi162Scf00001g00123, Peaxi162Scf00001g00347, Peaxi162Scf00001g00511, Peaxi162Scf00001g00523, Peaxi162Scf00002g00093, Peaxi162Scf00002g00723, Peaxi162Scf00003g00073, Peaxi162Scf00003g00219, Peaxi162Scf00003g00394, Peaxi162Scf00003g02427, Peaxi162Scf00003g02839, Peaxi162Scf00003g03238, Peaxi162Scf00003g05315, Peaxi162Scf00003g05355, Peaxi162Scf00003g05369, Peaxi162Scf00004g00318, Peaxi162Scf00004g04618, Peaxi162Scf00005g00322, Peaxi162Scf00006g00149, Peaxi162Scf00006g00249, Peaxi162Scf00006g00375,
Peaxi162Scf00006g00418, Peaxi162Scf00006g00433, Peaxi162Scf00006g00511, Peaxi162Scf00006g00810, Peaxi162Scf00007g00033, Peaxi162Scf00007g00318, Peaxi162Scf00007g00717, Peaxi162Scf00007g01221, Peaxi162Scf00007g01226, Peaxi162Scf00007g01411, Peaxi162Scf00007g01511, Peaxi162Scf00007g01730, Peaxi162Scf00008g00213, Peaxi162Scf00008g00714, Peaxi162Scf00008g03717, Peaxi162Scf00009g00081, Peaxi162Scf00009g00321, Peaxi162Scf00009g00347, Peaxi162Scf00010g00512, Peaxi162Scf00010g00920, Peaxi162Scf00011g00029, Peaxi162Scf00011g00326, Peaxi162Scf00011g00627, Peaxi162Scf00011g01843, Peaxi162Scf00012g00336,
Peaxi162Scf00013g00441, Peaxi162Scf00013g00829, Peaxi162Scf00013g03324, Peaxi162Scf00014g00091, Peaxi162Scf00014g02020, Peaxi162Scf00015g00045, Peaxi162Scf00015g00065, Peaxi162Scf00015g00162, Peaxi162Scf00015g00163, Peaxi162Scf00015g00448, Peaxi162Scf00015g01031, Peaxi162Scf00015g02216, Peaxi162Scf00015g10238, Peaxi162Scf00016g00087, Peaxi162Scf00016g00239, Peaxi162Scf00016g00354, Peaxi162Scf00016g00729, Peaxi162Scf00016g01124, Peaxi162Scf00016g01135, Peaxi162Scf00016g01338, Peaxi162Scf00016g01732, Peaxi162Scf00016g02323, Peaxi162Scf00016g02523, Peaxi162Scf00016g02621, Peaxi162Scf00016g03117,
Peaxi162Scf00016g03456, Peaxi162Scf00017g00227, Peaxi162Scf00017g00268, Peaxi162Scf00017g00617, Peaxi162Scf00017g00816, Peaxi162Scf00017g02122, Peaxi162Scf00017g02214, Peaxi162Scf00017g02718, Peaxi162Scf00017g03030, Peaxi162Scf00017g03131, Peaxi162Scf00017g03259, Peaxi162Scf00018g02016, Peaxi162Scf00020g00726, Peaxi162Scf00020g01027, Peaxi162Scf00020g01029, Peaxi162Scf00020g01815, Peaxi162Scf00020g01929, Peaxi162Scf00020g02136, Peaxi162Scf00020g02338, Peaxi162Scf00021g01111, Peaxi162Scf00023g00102, Peaxi162Scf00023g02534, Peaxi162Scf00024g00271, Peaxi162Scf00024g00314, Peaxi162Scf00024g01711,
Peaxi162Scf00025g00166, Peaxi162Scf00025g00263, Peaxi162Scf00026g00288, Peaxi162Scf00027g00213, Peaxi162Scf00028g01110, Peaxi162Scf00029g02619, Peaxi162Scf00030g00012, Peaxi162Scf00030g01110, Peaxi162Scf00032g00077, Peaxi162Scf00032g00419, Peaxi162Scf00033g00215, Peaxi162Scf00034g00513, Peaxi162Scf00034g01311, Peaxi162Scf00036g00099, Peaxi162Scf00036g00125, Peaxi162Scf00036g00221, Peaxi162Scf00036g00820, Peaxi162Scf00037g00031, Peaxi162Scf00037g00932, Peaxi162Scf00037g01215, Peaxi162Scf00037g01327, Peaxi162Scf00037g01420, Peaxi162Scf00037g01620, Peaxi162Scf00037g01718, Peaxi162Scf00038g00842,
Peaxi162Scf00038g01322, Peaxi162Scf00038g01323, Peaxi162Scf00038g01712, Peaxi162Scf00038g01742, Peaxi162Scf00038g01951, Peaxi162Scf00038g02247, Peaxi162Scf00038g02343, Peaxi162Scf00038g02537, Peaxi162Scf00039g00072, Peaxi162Scf00040g00322, Peaxi162Scf00040g10023, Peaxi162Scf00042g02521, Peaxi162Scf00045g00226, Peaxi162Scf00045g00811, Peaxi162Scf00045g01021, Peaxi162Scf00045g01446, Peaxi162Scf00045g01530, Peaxi162Scf00045g01644, Peaxi162Scf00045g01833, Peaxi162Scf00045g02036, Peaxi162Scf00045g02439, Peaxi162Scf00045g02527, Peaxi162Scf00046g00527, Peaxi162Scf00047g00103, Peaxi162Scf00047g00186,
Peaxi162Scf00047g00336, Peaxi162Scf00047g00438, Peaxi162Scf00047g00846, Peaxi162Scf00047g01613, Peaxi162Scf00047g02011, Peaxi162Scf00048g02226, Peaxi162Scf00049g00029, Peaxi162Scf00050g02113, Peaxi162Scf00050g02227, Peaxi162Scf00050g02422, Peaxi162Scf00051g00126, Peaxi162Scf00051g01410, Peaxi162Scf00052g00115, Peaxi162Scf00052g00715, Peaxi162Scf00054g00172, Peaxi162Scf00054g02115, Peaxi162Scf00055g02414, Peaxi162Scf00057g00136, Peaxi162Scf00057g02229, Peaxi162Scf00057g02232, Peaxi162Scf00058g00014, Peaxi162Scf00058g00138, Peaxi162Scf00058g00281, Peaxi162Scf00058g00614, Peaxi162Scf00059g00317,
Peaxi162Scf00059g01815, Peaxi162Scf00060g00017, Peaxi162Scf00060g00621, Peaxi162Scf00062g00064, Peaxi162Scf00062g00072, Peaxi162Scf00062g00419, Peaxi162Scf00062g00919, Peaxi162Scf00062g02214, Peaxi162Scf00064g00127, Peaxi162Scf00064g00204, Peaxi162Scf00064g00530, Peaxi162Scf00064g01527, Peaxi162Scf00064g01633, Peaxi162Scf00064g01719, Peaxi162Scf00064g01826, Peaxi162Scf00065g00101, Peaxi162Scf00065g01121, Peaxi162Scf00065t00052, Peaxi162Scf00066g01315, Peaxi162Scf00067g00118, Peaxi162Scf00069g00081, Peaxi162Scf00069g01214, Peaxi162Scf00069g01217, Peaxi162Scf00069g01727, Peaxi162Scf00069g01731,
Peaxi162Scf00070g00021, Peaxi162Scf00070g00028, Peaxi162Scf00070g00319, Peaxi162Scf00071g00088, Peaxi162Scf00071g00114, Peaxi162Scf00071g00313, Peaxi162Scf00071g00532, Peaxi162Scf00071g01047, Peaxi162Scf00072g00024, Peaxi162Scf00072g00064, Peaxi162Scf00073g00028, Peaxi162Scf00073g01730, Peaxi162Scf00073g02024, Peaxi162Scf00073g02224, Peaxi162Scf00073g10232, Peaxi162Scf00074g00350, Peaxi162Scf00074g00633, Peaxi162Scf00074g01724, Peaxi162Scf00074g01833, Peaxi162Scf00077g00085, Peaxi162Scf00077g00147, Peaxi162Scf00078g00043, Peaxi162Scf00078g01329, Peaxi162Scf00080g00202, Peaxi162Scf00080g01316,
Peaxi162Scf00081g01321, Peaxi162Scf00081g01710, Peaxi162Scf00081g01717, Peaxi162Scf00081g02212, Peaxi162Scf00083g00033, Peaxi162Scf00083g00712, Peaxi162Scf00084g00118, Peaxi162Scf00084g00613, Peaxi162Scf00085g00530, Peaxi162Scf00085g01319, Peaxi162Scf00087g00015, Peaxi162Scf00087g00311, Peaxi162Scf00087g00314, Peaxi162Scf00088g00109, Peaxi162Scf00088g00819, Peaxi162Scf00088g01022, Peaxi162Scf00089g00125, Peaxi162Scf00089g00145, Peaxi162Scf00089g00936, Peaxi162Scf00089g01227, Peaxi162Scf00091g00617, Peaxi162Scf00092g01520, Peaxi162Scf00094g00163, Peaxi162Scf00095g00117, Peaxi162Scf00095g00524,
Peaxi162Scf00096g00084, Peaxi162Scf00096g01526, Peaxi162Scf00097g00027, Peaxi162Scf00100g00018, Peaxi162Scf00101g00142, Peaxi162Scf00102g00086, Peaxi162Scf00102g00839, Peaxi162Scf00102g01065, Peaxi162Scf00102g01220, Peaxi162Scf00102g01354, Peaxi162Scf00102g01437, Peaxi162Scf00102g01717, Peaxi162Scf00102g01722, Peaxi162Scf00102g01739, Peaxi162Scf00102g01844, Peaxi162Scf00103g00912, Peaxi162Scf00104g00013, Peaxi162Scf00104g00083, Peaxi162Scf00105g01221, Peaxi162Scf00106g00018, Peaxi162Scf00106g00072, Peaxi162Scf00106g00614, Peaxi162Scf00106g01710, Peaxi162Scf00106g02319, Peaxi162Scf00107g01625,
Peaxi162Scf00107g02025, Peaxi162Scf00108g00417, Peaxi162Scf00109g00029, Peaxi162Scf00109g00049, Peaxi162Scf00111g00220, Peaxi162Scf00111g00540, Peaxi162Scf00111g01112, Peaxi162Scf00111g01221, Peaxi162Scf00112g00814, Peaxi162Scf00112g00919, Peaxi162Scf00113g00316, Peaxi162Scf00114g00043, Peaxi162Scf00114g00810, Peaxi162Scf00114g01019, Peaxi162Scf00115g00111, Peaxi162Scf00116g00214, Peaxi162Scf00117g00009, Peaxi162Scf00117g00114, Peaxi162Scf00117g00416, Peaxi162Scf00117g00919, Peaxi162Scf00119g00143, Peaxi162Scf00119g00710, Peaxi162Scf00119g00829, Peaxi162Scf00120g00024, Peaxi162Scf00120g00155,
Peaxi162Scf00122g02315, Peaxi162Scf00124g01311, Peaxi162Scf00125g00216, Peaxi162Scf00125g01022, Peaxi162Scf00126g01020, Peaxi162Scf00126g01021, Peaxi162Scf00128g00052, Peaxi162Scf00128g00729, Peaxi162Scf00128g01130, Peaxi162Scf00128g01411, Peaxi162Scf00128g01523, Peaxi162Scf00128g01610, Peaxi162Scf00129g00024, Peaxi162Scf00129g00435, Peaxi162Scf00129g00525, Peaxi162Scf00129g01650, Peaxi162Scf00130g00022, Peaxi162Scf00131g01111, Peaxi162Scf00134g02023, Peaxi162Scf00136g00045, Peaxi162Scf00136g00616, Peaxi162Scf00139g00094, Peaxi162Scf00139g00126, Peaxi162Scf00139g00823, Peaxi162Scf00139g00825,
Peaxi162Scf00140g00139, Peaxi162Scf00140g01136, Peaxi162Scf00140g01214, Peaxi162Scf00145g00193, Peaxi162Scf00145g02011, Peaxi162Scf00145g02113, Peaxi162Scf00146g00812, Peaxi162Scf00146g01123, Peaxi162Scf00147g00129, Peaxi162Scf00147g00511, Peaxi162Scf00149g00224, Peaxi162Scf00149g00811, Peaxi162Scf00150g00811, Peaxi162Scf00151g00016, Peaxi162Scf00152g00146, Peaxi162Scf00152g00827, Peaxi162Scf00152g01233, Peaxi162Scf00153g00057, Peaxi162Scf00156g00139, Peaxi162Scf00157g01643, Peaxi162Scf00158g00003, Peaxi162Scf00158g10012, Peaxi162Scf00162g00416, Peaxi162Scf00164g01414, Peaxi162Scf00165g00015,
Peaxi162Scf00165g01210, Peaxi162Scf00165g01519, Peaxi162Scf00166g00725, Peaxi162Scf00166g00819, Peaxi162Scf00166g01052, Peaxi162Scf00167g00017, Peaxi162Scf00167g00082, Peaxi162Scf00167g01325, Peaxi162Scf00169g00014, Peaxi162Scf00170g00710, Peaxi162Scf00170g00822, Peaxi162Scf00171g00115, Peaxi162Scf00171g00419, Peaxi162Scf00171g00430, Peaxi162Scf00171g00931, Peaxi162Scf00171g01125, Peaxi162Scf00174g00045, Peaxi162Scf00174g00054, Peaxi162Scf00175g00430, Peaxi162Scf00175g00523, Peaxi162Scf00176g00036, Peaxi162Scf00176g00104, Peaxi162Scf00176g00106, Peaxi162Scf00178g00136, Peaxi162Scf00179g00026,
Peaxi162Scf00179g00074, Peaxi162Scf00179g00544, Peaxi162Scf00180g00216, Peaxi162Scf00182g00120, Peaxi162Scf00184g00126, Peaxi162Scf00184g01313, Peaxi162Scf00185g01626, Peaxi162Scf00187t00131, Peaxi162Scf00188g01224, Peaxi162Scf00189g00917, Peaxi162Scf00190g00910, Peaxi162Scf00190g01521, Peaxi162Scf00193g00069, Peaxi162Scf00194g00018, Peaxi162Scf00194g00022, Peaxi162Scf00194g00816, Peaxi162Scf00194g00934, Peaxi162Scf00194g01045, Peaxi162Scf00198g00015, Peaxi162Scf00201g00232, Peaxi162Scf00201g00331, Peaxi162Scf00202g00095, Peaxi162Scf00203g00128, Peaxi162Scf00204g00614, Peaxi162Scf00205g00721,
Peaxi162Scf00207g00250, Peaxi162Scf00207g00328, Peaxi162Scf00207g00428, Peaxi162Scf00207g00838, Peaxi162Scf00207g00951, Peaxi162Scf00207g01031, Peaxi162Scf00207g01540, Peaxi162Scf00208g00075, Peaxi162Scf00211g00119, Peaxi162Scf00213g01024, Peaxi162Scf00217g00412, Peaxi162Scf00217g00911, Peaxi162Scf00218g00417, Peaxi162Scf00220g00008, Peaxi162Scf00221g00028, Peaxi162Scf00222g00056, Peaxi162Scf00222g00057, Peaxi162Scf00222g00816, Peaxi162Scf00224g10119, Peaxi162Scf00225g00143, Peaxi162Scf00225g00523, Peaxi162Scf00225g00623, Peaxi162Scf00228g00327, Peaxi162Scf00228g00621, Peaxi162Scf00230g00067,
Peaxi162Scf00231g00335, Peaxi162Scf00232g00910, Peaxi162Scf00232g01126, Peaxi162Scf00232g01129, Peaxi162Scf00235g00515, Peaxi162Scf00235g00732, Peaxi162Scf00237g01212, Peaxi162Scf00241g00117, Peaxi162Scf00242g00009, Peaxi162Scf00244g01416, Peaxi162Scf00245g00211, Peaxi162Scf00245g00322, Peaxi162Scf00245g00411, Peaxi162Scf00247g00049, Peaxi162Scf00249g00815, Peaxi162Scf00251g01217, Peaxi162Scf00252g00021, Peaxi162Scf00252g00226, Peaxi162Scf00252g00227, Peaxi162Scf00254g00126, Peaxi162Scf00255g00325, Peaxi162Scf00258g00116, Peaxi162Scf00258g00923, Peaxi162Scf00259g00414, Peaxi162Scf00261g00063,
Peaxi162Scf00262g00044, Peaxi162Scf00262g01013, Peaxi162Scf00263g01424, Peaxi162Scf00269g01618, Peaxi162Scf00270g00519, Peaxi162Scf00270g00520, Peaxi162Scf00271g00023, Peaxi162Scf00271g00039, Peaxi162Scf00271g00614, Peaxi162Scf00271g00732, Peaxi162Scf00273g00320, Peaxi162Scf00274g00051, Peaxi162Scf00274g00119, Peaxi162Scf00274g00447, Peaxi162Scf00280g00051, Peaxi162Scf00280g00088, Peaxi162Scf00282g00418, Peaxi162Scf00282g00515, Peaxi162Scf00284g00082, Peaxi162Scf00284g00813, Peaxi162Scf00284g01038, Peaxi162Scf00285g00214, Peaxi162Scf00285g00717, Peaxi162Scf00285g00821, Peaxi162Scf00286g00443,
Peaxi162Scf00287g01630, Peaxi162Scf00288g00007, Peaxi162Scf00290g00059, Peaxi162Scf00290g00313, Peaxi162Scf00292g00051, Peaxi162Scf00294g01311, Peaxi162Scf00296g00067, Peaxi162Scf00297g00214, Peaxi162Scf00299g00111, Peaxi162Scf00299g00335, Peaxi162Scf00299g00549, Peaxi162Scf00299g00625, Peaxi162Scf00299g10118, Peaxi162Scf00303g01113, Peaxi162Scf00304g00085, Peaxi162Scf00305g00521, Peaxi162Scf00306g00611, Peaxi162Scf00309g00093, Peaxi162Scf00309g00335, Peaxi162Scf00310g00821, Peaxi162Scf00310t00081, Peaxi162Scf00312g00015, Peaxi162Scf00313g00822, Peaxi162Scf00314g00118, Peaxi162Scf00314g00235,
Peaxi162Scf00314g00332, Peaxi162Scf00314g00434, Peaxi162Scf00314g00627, Peaxi162Scf00314g00733, Peaxi162Scf00314g00930, Peaxi162Scf00314g00938, Peaxi162Scf00316g00327, Peaxi162Scf00317g00114, Peaxi162Scf00317g00115, Peaxi162Scf00319g00310, Peaxi162Scf00323g00817, Peaxi162Scf00326g00079, Peaxi162Scf00328g00053, Peaxi162Scf00330g00719, Peaxi162Scf00332g00543, Peaxi162Scf00332g00758, Peaxi162Scf00336g01418, Peaxi162Scf00337g00314, Peaxi162Scf00338g00001, Peaxi162Scf00342g00011, Peaxi162Scf00342g01315, Peaxi162Scf00345g00023, Peaxi162Scf00347g00088, Peaxi162Scf00351g00616, Peaxi162Scf00353g00743,
Peaxi162Scf00355g00914, Peaxi162Scf00357g00631, Peaxi162Scf00360g00076, Peaxi162Scf00361g00313, Peaxi162Scf00362g00038, Peaxi162Scf00362g00046, Peaxi162Scf00362g00091, Peaxi162Scf00362g00411, Peaxi162Scf00362g00645, Peaxi162Scf00362g00839, Peaxi162Scf00362g00848, Peaxi162Scf00362g01196, Peaxi162Scf00366g00032, Peaxi162Scf00367g00092, Peaxi162Scf00371g00087, Peaxi162Scf00371g01024, Peaxi162Scf00377g00210, Peaxi162Scf00381g00086, Peaxi162Scf00382g00013, Peaxi162Scf00383g00055, Peaxi162Scf00383g00920, Peaxi162Scf00385g00018, Peaxi162Scf00385g00066, Peaxi162Scf00386g00110, Peaxi162Scf00386g00222,
Peaxi162Scf00392g00017, Peaxi162Scf00392g00730, Peaxi162Scf00394g00425, Peaxi162Scf00398g00018, Peaxi162Scf00399g00922, Peaxi162Scf00401g00023, Peaxi162Scf00401g00417, Peaxi162Scf00401g00524, Peaxi162Scf00406g00025, Peaxi162Scf00406t00092, Peaxi162Scf00407g00518, Peaxi162Scf00408g00712, Peaxi162Scf00415g00213, Peaxi162Scf00416g00214, Peaxi162Scf00416g00419, Peaxi162Scf00416g00516, Peaxi162Scf00418g00009, Peaxi162Scf00420g00155, Peaxi162Scf00420g00544, Peaxi162Scf00420g00552, Peaxi162Scf00420g00554, Peaxi162Scf00420g00566, Peaxi162Scf00420g00727, Peaxi162Scf00420g00738, Peaxi162Scf00420g00745,
Peaxi162Scf00420g00844, Peaxi162Scf00423g00221, Peaxi162Scf00424g00034, Peaxi162Scf00427g00512, Peaxi162Scf00428g00211, Peaxi162Scf00429g00041, Peaxi162Scf00430g00019, Peaxi162Scf00431g00214, Peaxi162Scf00433g00413, Peaxi162Scf00437g00026, Peaxi162Scf00438g00084, Peaxi162Scf00438g00617, Peaxi162Scf00439g00063, Peaxi162Scf00440g00015, Peaxi162Scf00440g00218, Peaxi162Scf00444g00133, Peaxi162Scf00444g00244, Peaxi162Scf00444g00617, Peaxi162Scf00444g00723, Peaxi162Scf00446g00056, Peaxi162Scf00450g00316, Peaxi162Scf00450g00513, Peaxi162Scf00450g00816, Peaxi162Scf00450g00854, Peaxi162Scf00451g00513,
Peaxi162Scf00452g00334, Peaxi162Scf00452g00720, Peaxi162Scf00459g00510, Peaxi162Scf00462g00065, Peaxi162Scf00462g00071, Peaxi162Scf00463g00017, Peaxi162Scf00465g00085, Peaxi162Scf00469g00138, Peaxi162Scf00469g00530, Peaxi162Scf00471g00711, Peaxi162Scf00472g00038, Peaxi162Scf00476g00039, Peaxi162Scf00476g00615, Peaxi162Scf00480g00023, Peaxi162Scf00481g00330, Peaxi162Scf00484g00008, Peaxi162Scf00486g00096, Peaxi162Scf00486g00116, Peaxi162Scf00486g01025, Peaxi162Scf00487g00054, Peaxi162Scf00487g00217, Peaxi162Scf00487g00620, Peaxi162Scf00491g00037, Peaxi162Scf00492g00068, Peaxi162Scf00498g00032,
Peaxi162Scf00498g00117, Peaxi162Scf00498g00119, Peaxi162Scf00498g00131, Peaxi162Scf00498g00218, Peaxi162Scf00498g00438, Peaxi162Scf00498g00523, Peaxi162Scf00500g00067, Peaxi162Scf00501g00021, Peaxi162Scf00501g00124, Peaxi162Scf00504g00052, Peaxi162Scf00516g00033, Peaxi162Scf00516g00428, Peaxi162Scf00516g00518, Peaxi162Scf00518g00011, Peaxi162Scf00518g00425, Peaxi162Scf00525g00819, Peaxi162Scf00527g00017, Peaxi162Scf00528g00220, Peaxi162Scf00529g00814, Peaxi162Scf00530g00821, Peaxi162Scf00534g00212, Peaxi162Scf00535g00057, Peaxi162Scf00535g00325, Peaxi162Scf00536g00312, Peaxi162Scf00538g00071,
Peaxi162Scf00538g00613, Peaxi162Scf00540g00218, Peaxi162Scf00540g00422, Peaxi162Scf00540g00427, Peaxi162Scf00540g00514, Peaxi162Scf00540g00525, Peaxi162Scf00540g00616, Peaxi162Scf00541g00115, Peaxi162Scf00545g00002, Peaxi162Scf00548g00028, Peaxi162Scf00548g00425, Peaxi162Scf00549g00014, Peaxi162Scf00549g00428, Peaxi162Scf00553g00055, Peaxi162Scf00553g00086, Peaxi162Scf00553g00913, Peaxi162Scf00555g00028, Peaxi162Scf00558g00316, Peaxi162Scf00559g00213, Peaxi162Scf00559g00415, Peaxi162Scf00560g00011, Peaxi162Scf00560g00114, Peaxi162Scf00560g00733, Peaxi162Scf00563g00415, Peaxi162Scf00571g00523,
Peaxi162Scf00575g00314, Peaxi162Scf00575g00619, Peaxi162Scf00577g00029, Peaxi162Scf00577g00036, Peaxi162Scf00582g00818, Peaxi162Scf00583g00221, Peaxi162Scf00584g00015, Peaxi162Scf00584g00112, Peaxi162Scf00585g00008, Peaxi162Scf00588g00078, Peaxi162Scf00588g00811, Peaxi162Scf00594g00014, Peaxi162Scf00599g00008, Peaxi162Scf00599g00009, Peaxi162Scf00601g00022, Peaxi162Scf00603g00011, Peaxi162Scf00603g00029, Peaxi162Scf00604g00013, Peaxi162Scf00604g00026, Peaxi162Scf00610g00125, Peaxi162Scf00611g00316, Peaxi162Scf00612g00139, Peaxi162Scf00618g00023, Peaxi162Scf00623g00114, Peaxi162Scf00626g00416,
Peaxi162Scf00632g00311, Peaxi162Scf00643g00035, Peaxi162Scf00646g00010, Peaxi162Scf00647g00129, Peaxi162Scf00647g00525, Peaxi162Scf00648g00320, Peaxi162Scf00656g00014, Peaxi162Scf00658g00009, Peaxi162Scf00658g00012, Peaxi162Scf00658g00426, Peaxi162Scf00658g00634, Peaxi162Scf00660g00116, Peaxi162Scf00663g00322, Peaxi162Scf00665g00325, Peaxi162Scf00667g00064, Peaxi162Scf00667g00511, Peaxi162Scf00667g00615, Peaxi162Scf00668g00002, Peaxi162Scf00672g00001, Peaxi162Scf00673g00026, Peaxi162Scf00673g00220, Peaxi162Scf00673g00223, Peaxi162Scf00677g00334, Peaxi162Scf00679g00212, Peaxi162Scf00680g00121,
Peaxi162Scf00683g00242, Peaxi162Scf00685g00711, Peaxi162Scf00688g00349, Peaxi162Scf00690g00052, Peaxi162Scf00694g00438, Peaxi162Scf00695g00516, Peaxi162Scf00700g00625, Peaxi162Scf00701g00031, Peaxi162Scf00701g00211, Peaxi162Scf00703g00025, Peaxi162Scf00710g00013, Peaxi162Scf00710g00212, Peaxi162Scf00713g00612, Peaxi162Scf00714g00016, Peaxi162Scf00714g00427, Peaxi162Scf00715g00051, Peaxi162Scf00724g00039, Peaxi162Scf00732g00258, Peaxi162Scf00739g00001, Peaxi162Scf00739g00017, Peaxi162Scf00739g00427, Peaxi162Scf00739g00428, Peaxi162Scf00739g00431, Peaxi162Scf00740g00225, Peaxi162Scf00740g00233,
Peaxi162Scf00740g00247, Peaxi162Scf00740g00327, Peaxi162Scf00740g00423, Peaxi162Scf00740g00427, Peaxi162Scf00740g00559, Peaxi162Scf00745g00716, Peaxi162Scf00751g00414, Peaxi162Scf00752g00310, Peaxi162Scf00753g00437, Peaxi162Scf00760g00122, Peaxi162Scf00763g00035, Peaxi162Scf00763g00046, Peaxi162Scf00769g00021, Peaxi162Scf00770g00115, Peaxi162Scf00770g00316, Peaxi162Scf00774g00021, Peaxi162Scf00777g00519, Peaxi162Scf00780g00416, Peaxi162Scf00781g00021, Peaxi162Scf00783g00010, Peaxi162Scf00783g00313, Peaxi162Scf00784g00010, Peaxi162Scf00784g00035, Peaxi162Scf00786g00450, Peaxi162Scf00795g00001,
Peaxi162Scf00797g00013, Peaxi162Scf00799g00005, Peaxi162Scf00802g00028, Peaxi162Scf00802g00123, Peaxi162Scf00804g00017, Peaxi162Scf00811g00447, Peaxi162Scf00814g00225, Peaxi162Scf00815g00314, Peaxi162Scf00821g00039, Peaxi162Scf00821g00210, Peaxi162Scf00823g00011, Peaxi162Scf00825g00003, Peaxi162Scf00827g00036, Peaxi162Scf00827g00218, Peaxi162Scf00828g00020, Peaxi162Scf00828g00416, Peaxi162Scf00829g00009, Peaxi162Scf00832g00019, Peaxi162Scf00832g00317, Peaxi162Scf00833g00534, Peaxi162Scf00833g00535, Peaxi162Scf00836g00322, Peaxi162Scf00837g00516, Peaxi162Scf00839g00013, Peaxi162Scf00845g00023,
Peaxi162Scf00848g00115, Peaxi162Scf00851g00012, Peaxi162Scf00851g00031, Peaxi162Scf00853g00017, Peaxi162Scf00856g00116, Peaxi162Scf00858g00018, Peaxi162Scf00858g00023, Peaxi162Scf00858g00217, Peaxi162Scf00860g00047, Peaxi162Scf00875g00229, Peaxi162Scf00875g00318, Peaxi162Scf00878g00026, Peaxi162Scf00881g00240, Peaxi162Scf00890g00018, Peaxi162Scf00890g00113, Peaxi162Scf00892g00124, Peaxi162Scf00893g00434, Peaxi162Scf00895g00039, Peaxi162Scf00897g00039, Peaxi162Scf00901g00213, Peaxi162Scf00904g00132, Peaxi162Scf00904g00466, Peaxi162Scf00911g00042, Peaxi162Scf00928g00032, Peaxi162Scf00937g00312,
Peaxi162Scf00938g00115, Peaxi162Scf00942g00122, Peaxi162Scf00945g00013, Peaxi162Scf00945g00017, Peaxi162Scf00947g00118, Peaxi162Scf00948g00222, Peaxi162Scf00950g00077, Peaxi162Scf00951g00214, Peaxi162Scf00953g00118, Peaxi162Scf00953g00218, Peaxi162Scf00955g00321, Peaxi162Scf00958g00014, Peaxi162Scf00958t00031, Peaxi162Scf00966g00021, Peaxi162Scf00973g00317, Peaxi162Scf00978g00426, Peaxi162Scf00986g00024, Peaxi162Scf00987g00035, Peaxi162Scf00990g00013, Peaxi162Scf00991g00012, Peaxi162Scf00991g00212, Peaxi162Scf00998g00143, Peaxi162Scf01006g00026, Peaxi162Scf01021g00124, Peaxi162Scf01040g00010,
Peaxi162Scf01053g00210, Peaxi162Scf01056g00247, Peaxi162Scf01060g00008, Peaxi162Scf01060g00145, Peaxi162Scf01064g00116, Peaxi162Scf01064g00257, Peaxi162Scf01067g00032, Peaxi162Scf01069g00018, Peaxi162Scf01073g00115, Peaxi162Scf01079g00008, Peaxi162Scf01082g00313, Peaxi162Scf01087g00126, Peaxi162Scf01089g00011, Peaxi162Scf01090g00004, Peaxi162Scf01097g00039, Peaxi162Scf01097g00415, Peaxi162Scf01102g00005, Peaxi162Scf01112g00134, Peaxi162Scf01132g00127, Peaxi162Scf01149g00318, Peaxi162Scf01159g00229, Peaxi162Scf01161g00322, Peaxi162Scf01206g00012, Peaxi162Scf01227g00031, Peaxi162Scf01233g00004,
Peaxi162Scf01238g00112, Peaxi162Scf01254g00021, Peaxi162Scf01269g00014, Peaxi162Scf01271g00009, Peaxi162Scf01278g00007, Peaxi162Scf01305g00002, Peaxi162Scf01310g00115, Peaxi162Scf01311g00015, Peaxi162Scf01311g00019, Peaxi162Scf01311g00120, Peaxi162Scf01311g00122, Peaxi162Scf01312g00016, Peaxi162Scf01312g00069, Peaxi162Scf01324g00245, Peaxi162Scf01333g00139, Peaxi162Scf01333g10014, Peaxi162Scf01333g10015, Peaxi162Scf01365g00033, Peaxi162Scf01370g00019, Peaxi162Scf01372g00011, Peaxi162Scf01372g00041, Peaxi162Scf01385g00034, Peaxi162Scf01392g00009, Peaxi162Scf01400g00021, Peaxi162Scf01400g00022,
Peaxi162Scf01419g00123, Peaxi162Scf01446g00012, Peaxi162Scf01517g00134, Peaxi162Scf01543g00120, Peaxi162Scf01556g00005, Peaxi162Scf01556g00006, Peaxi162Scf01568g00001, Peaxi162Scf01642t00001, Peaxi162Scf01969g00034, Peaxi162Scf02133t00001, Peaxi162Scf02135g00002, Peaxi162Scf02415g00003, Peaxi162Scf03028g00012, Peaxi162Scf03648g00013, Peaxi162Scf11003g00016, Peaxi162Scf15447t00001, Peaxi162Scf20962g00002, Peaxi162Scf36127g00005, Peaxi162Scf38931g00003, Peaxi162Scf59595g00002, Peaxi162Scf68011g00001
